TRNA-queuosine biosynthesis in Altererythrobacter ishigakiensis

Class: tRNA modification. Proteins placed by automatic annotation (unreviewed entries).

Member: preQ1 synthase (EC 1.7.1.13). Genes: queF (JN10_1151, A0A562UV68)
  7-aminomethyl-7-carbaguanine + 2 NADP(+) = 7-cyano-7-carbaguanine + 2 NADPH + 3 H(+) [RHEA:13409]
Member: tRNA-guanosine(34) preQ1 transglycosylase (EC 2.4.2.29). Genes: tgt (JN10_1611, A0A562UWF5)
  7-aminomethyl-7-carbaguanine + guanosine(34) in tRNA = 7-aminomethyl-7-carbaguanosine(34) in tRNA + guanine [RHEA:24104]
Member: S-adenosylmethionine:tRNA ribosyltransferase-isomerase (EC 2.4.99.17). Genes: queA (JN10_1607, A0A562UWE7)
  7-aminomethyl-7-carbaguanosine(34) in tRNA + S-adenosyl-L-methionine = epoxyqueuosine(34) in tRNA + adenine + L-methionine + 2 H(+) [RHEA:32155]
Member: epoxyqueuosine reductase (EC 1.17.99.6). Genes: queG (JN10_0424, A0A562UT60)
  epoxyqueuosine(34) in tRNA + AH2 = queuosine(34) in tRNA + A + H2O [RHEA:32159]
